ecModel (Yeast-Species-GEMs, ec_Zygosaccharomyces_rouxii_GEM): Meiosis - yeast
Organism: Zygosaccharomyces rouxii
5 reactions and 6 genes.

- ATP → 3',5'-cyclic AMP + diphosphate in the cytoplasm. adenylate cyclase (EC 4.6.1.1), encoded by C5DRQ5_ZYGRC.
- D-fructose [extracellular] + H+ [extracellular] → D-fructose [cytoplasm] + H+ [cytoplasm]. D-fructose transport, encoded by ZYRO0G00286g or ZYRO0A06688g or ZYRO0D13310g.
- D-galactose [extracellular] + H+ [extracellular] → D-galactose [cytoplasm] + H+ [cytoplasm]. D-galactose transport, encoded by ZYRO0G00286g or ZYRO0A06688g or ZYRO0E01210g or ZYRO0D13310g.
- D-mannose [extracellular] + H+ [extracellular] → D-mannose [cytoplasm] + H+ [cytoplasm]. D-mannose transport, encoded by ZYRO0G00286g or ZYRO0A06688g or ZYRO0D13310g.
- D-glucose [extracellular] → D-glucose [cytoplasm]. glucose transport, encoded by ZYRO0G00286g or C5DW15_ZYGRC or ZYRO0A06688g or ZYRO0E01210g or ZYRO0D13310g.

Genes: C5DRQ5_ZYGRC, ZYRO0G00286g, ZYRO0A06688g, ZYRO0D13310g, ZYRO0E01210g, C5DW15_ZYGRC